Entner-Doudoroff pathway in Ochrobactrum quorumnocens

Class: Carbohydrate metabolism. Proteins placed by automatic annotation (unreviewed entries).

Member: phosphogluconate dehydratase (EC 4.2.1.12). Genes: edd (F3W84_04400, A0A5N1K3E9)
  6-phospho-D-gluconate = 2-dehydro-3-deoxy-6-phospho-D-gluconate + H2O [RHEA:17277]
